MapMan bin: Carbohydrate metabolism > starch metabolism > degradation > phosphorylation > dikinase regulator (ESV1)
Species: Ananas comosus
Database: MapMan bin assignment (PLAZA 5.0)
Identifier: 3.2.3.1.3
Parent bin: Carbohydrate metabolism > starch metabolism > degradation > phosphorylation

Genes assigned to this bin (2):
- Aco011829
- LOC109707601 (uncharacterized LOC109707601)
